Galactose metabolism in Rohdeia mirabilis

Class: Carbohydrate metabolism. Proteins placed by automatic annotation (unreviewed entries).

Member: UDP-glucose 4-epimerase (EC 5.1.3.2). Genes: galE (Pla163_20750, A0A518D0H7)
  UDP-alpha-D-glucose = UDP-alpha-D-galactose [RHEA:22168]
